Pathway: ATP-dependent chromatin remodeling - Etheostoma spectabile (orangethroat darter)
KEGG pathway esp03082
Organism: Etheostoma spectabile (orangethroat darter) (Eukaryotes > Animals > Fishes > other Teleostei)
Projected from a reference pathway through KEGG orthologs, so not all of it need apply to this organism.
Class: Genetic Information Processing > Chromosome

## Genes
- pole3 (116692476): DNA polymerase epsilon subunit 3 [K02326; EC 2.7.7.7]
- ruvbl1 (116688387): ruvB-like 1 [K04499; EC 5.6.2.4]
- uchl5 (116696258): ubiquitin carboxyl-terminal hydrolase isozyme L5 isoform X1 [K05610; EC 3.4.19.12]
- 116689954: actin, non-muscle 6.2 [K05692]
- actb1 (116701733): actin, cytoplasmic 2 [K05692]
- actb2 (116703193): actin, cytoplasmic 1 [K05692]
- 116670042: histone deacetylase 1 isoform X1 [K06067; EC 3.5.1.98]
- 116701444: probable histone deacetylase 1-B [K06067; EC 3.5.1.98]
- trrap (116671457): transformation/transcription domain-associated protein [K08874]
- yy1a (116669911): transcriptional repressor protein YY1-like [K09201]
- yy1b (116706409): transcriptional repressor protein YY1-like isoform X1 [K09201]
- 116670242: histone-binding protein RBBP4 [K10752]
- 116677445: histone-binding protein RBBP4 [K10752]
- rbbp4 (116702211): histone-binding protein RBBP4 [K10752]
- 116702553: histone-binding protein RBBP4 [K10752]
- 116673228: histone H2A, sperm-like [K11251]
- 116674898: histone H2A-like [K11251]
- 116674982: histone H2A-like [K11251]
- 116678900: histone H2A-like [K11251]
- 116678903: histone H2A [K11251]
- 116679492: histone H2A-like [K11251]
- 116679495: histone H2A-like [K11251]
- 116686053: histone H2A.Z [K11251]
- 116689437: histone H2A.V [K11251]
- 116690269: histone H2A.V-like [K11251]
- 116693798: late histone H2A.L3 [K11251]
- h2ax1 (116700127): histone H2A-like [K11251]
- macroh2a1 (116700443): core histone macro-H2A.1 isoform X1 [K11251]
- h2ax (116700965): histone H2AX [K11251]
- macroh2a2 (116705655): LOW QUALITY PROTEIN: core histone macro-H2A.2-like [K11251]
- kat5a (116700683): histone acetyltransferase KAT5 [K11304; EC 2.3.1.48]
- 116674413: E1A-binding protein p400 [K11320; EC 5.6.2.-]
- ep400 (116690372): E1A-binding protein p400 [K11320; EC 5.6.2.-]
- brd8a (116700898): bromodomain-containing protein 8 [K11321]
- 116698834: enhancer of polycomb homolog 1-like isoform X1 [K11322]
- ruvbl2 (116700825): ruvB-like 2 [K11338; EC 5.6.2.3]
- morf4l1 (116694398): mortality factor 4-like protein 1 [K11339]
- 116704844: mortality factor 4-like protein 1 isoform X1 [K11339]
- actl6a (116696285): actin-like protein 6A [K11340]
- yeats4 (116672858): YEATS domain-containing protein 4 [K11341]
- meaf6 (116701592): chromatin modification-related protein EAF6 [K11344]
- mbd2 (116704213): methyl-CpG-binding domain protein 2 [K11590]
- chd3 (116706892): chromodomain-helicase-DNA-binding protein 3 [K11642; EC 5.6.2.-]
- chd4b (116691194): chromodomain-helicase-DNA-binding protein 4 [K11643; EC 5.6.2.-]
- 116701388: chromodomain-helicase-DNA-binding protein 4 [K11643; EC 5.6.2.-]
- smarca4a (116702360): LOW QUALITY PROTEIN: transcription activator BRG1 [K11647; EC 5.6.2.-]
- smarcb1a (116689174): SWI/SNF-related matrix-associated actin-dependent regulator of chromatin subfamily B member 1 [K11648]
- 116704151: SWI/SNF-related matrix-associated actin-dependent regulator of chromatin subfamily B member 1 [K11648]
- smarcc2 (116688362): SWI/SNF-related matrix-associated actin-dependent regulator of chromatin subfamily C [K11649]
- smarcc1a (116690539): SWI/SNF-related matrix-associated actin-dependent regulator of chromatin subfamily C [K11649]
- smarcc1b (116701434): SWI/SNF-related matrix-associated actin-dependent regulator of chromatin subfamily C [K11649]
- smarcd2 (116671295): SWI/SNF-related matrix-associated actin-dependent regulator of chromatin subfamily D [K11650]
- smarcd3b (116672431): SWI/SNF-related matrix-associated actin-dependent regulator of chromatin subfamily D [K11650]
- smarcd1 (116688266): SWI/SNF-related matrix-associated actin-dependent regulator of chromatin subfamily D [K11650]
- 116702987: SWI/SNF-related matrix-associated actin-dependent regulator of chromatin subfamily E member 1 [K11651]
- smarce1 (116705922): SWI/SNF-related matrix-associated actin-dependent regulator of chromatin subfamily E member 1 [K11651]
- 116670157: AT-rich interactive domain-containing protein 1B-like [K11653]
- arid1aa (116690821): AT-rich interactive domain-containing protein 1A-like isoform X1 [K11653]
- arid1ab (116701390): AT-rich interactive domain-containing protein 1A-like isoform X1 [K11653]
- arid1b (116706772): AT-rich interactive domain-containing protein 1B-like isoform X1 [K11653]
- smarca5 (116706136): SWI/SNF-related matrix-associated actin-dependent regulator of chromatin subfamily A member 5 [K11654; EC 5.6.2.-]
- chrac1 (116701399): chromatin accessibility complex protein 1 [K11656]
- rsf1a (116682088): remodeling and spacing factor 1 [K11657]
- rsf1b.1 (116700946): remodeling and spacing factor 1 [K11657]
- baz1b (116678461): bromodomain adjacent to zinc finger domain protein 1B [K11658]
- mta1 (116670348): metastasis-associated protein MTA1-like isoform X1 [K11660]
- mta3 (116671778): metastasis-associated protein MTA3-like isoform X1 [K11660]
- mta2 (116707294): metastasis-associated protein MTA2 isoform X1 [K11660]
- srcap (116670885): helicase SRCAP/SWR1 [K11661; EC 5.6.2.-]
- vps72a (116701924): vacuolar protein sorting-associated protein 72 [K11664]
- ino80 (116705865): chromatin-remodeling ATPase INO80 [K11665; EC 5.6.2.-]
- ino80b (116707264): INO80 complex subunit B [K11666]
- ino80c (116691710): INO80 complex subunit C [K11667]
- ino80da (116698355): INO80 complex subunit D [K11668]
- ino80e (116691289): INO80 complex subunit E [K11669]
- tfpt (116691516): TCF3 fusion partner [K11670]
- nfrkb (116700123): nuclear factor related to kappa-B-binding protein [K11671]
- actr5 (116692842): actin-related protein 5 [K11672]
- actr8 (116692931): actin-related protein 8 [K11673]
- 116679837: microspherule protein 1-like [K11674]
- 116687231: microspherule protein 1-like [K11674]
- brd7 (116693886): bromodomain-containing protein 7 [K11723]
- bptf (116670708): nucleosome-remodeling factor subunit BPTF [K11728]
- arid2 (116673403): AT-rich interactive domain-containing protein 2 [K11765]
- baz2a (116693060): bromodomain adjacent to zinc finger domain protein 2A [K15224]
- brd9 (116691465): bromodomain-containing protein 9 [K22184]
- phf10 (116690875): BRG1-associated factor 45A [K22197]
- gatad2ab (116695292): transcriptional repressor p66-alpha-like isoform X1 [K23194]
- 116699528: transcriptional repressor p66 alpha-like isoform X1 [K23194]
- gatad2b (116701429): transcriptional repressor p66-beta isoform X1 [K23194]
- phf6 (116697202): PHD finger protein 6 [K23310]
- zgc:92664 (116707213): chromatin complexes subunit BAP18 [K23406]
- bcl7bb (116678483): B-cell CLL/lymphoma 7 protein [K25605]
- bcl7a (116704025): B-cell CLL/lymphoma 7 protein [K25605]
- bicra (116676147): BRD4-interacting chromatin-remodeling complex-associated protein [K25612]
- cecr2 (116693708): cat eye syndrome critical region protein 2 [K25830]
- cdk2ap1 (116704023): cyclin-dependent kinase 2-associated protein 1 [K26454]
